# Citrate cycle (TCA cycle) - Sulfurisphaera javensis
KEGG pathway sjv00020
Organism: Sulfurisphaera javensis (Prokaryotes > Archaea > Thermoproteota > Sulfurisphaera)
Projected from a reference pathway through KEGG orthologs, so not all of it need apply to this organism.
Only part of this genome's gene assignments is listed here.
Class: Metabolism > Carbohydrate metabolism

[Citrate cycle (TCA cycle, Krebs cycle) (module M00009, complete in this genome)]
(1) Acetyl-CoA + Oxaloacetate <=> Citrate. Citrate + CoA <=> Acetyl-CoA + H2O + Oxaloacetate (R00351, EC 2.3.3.1). Catalysed by citrate synthase: gltA (SJAV_02370).
(2) Citrate <=> Isocitrate. Citrate <=> cis-Aconitate + H2O (R01325, EC 4.2.1.3). Catalysed by aconitate hydratase A / 2-methylisocitrate dehydratase: acnA (SJAV_18310). Then: Isocitrate <=> cis-Aconitate + H2O (R01900, EC 4.2.1.3). Catalysed by aconitate hydratase A / 2-methylisocitrate dehydratase: acnA. Alternatively: Citrate <=> Isocitrate (R01324, EC 4.2.1.3). Catalysed by aconitate hydratase A / 2-methylisocitrate dehydratase: acnA.
(3) Isocitrate => 2-Oxoglutarate. Isocitrate + NADP+ <=> Oxalosuccinate + NADPH + H+ (R01899, EC 1.1.1.42). Catalysed by isocitrate dehydrogenase: SJAV_05110. Then: Oxalosuccinate <=> 2-Oxoglutarate + CO2 (R00268, EC 1.1.1.42). Catalysed by isocitrate dehydrogenase: SJAV_05110. Alternatively: Isocitrate + NADP+ <=> 2-Oxoglutarate + CO2 + NADPH + H+ (R00267, EC 1.1.1.42). Catalysed by isocitrate dehydrogenase: SJAV_05110.
(4) 2-Oxoglutarate + Enzyme N6-(lipoyl)lysine => [Dihydrolipoyllysine-residue succinyltransferase] S-succinyldihydrolipoyllysine. Reaction R00621 then R03316 or R01700.
(5) [Dihydrolipoyllysine-residue succinyltransferase] S-succinyldihydrolipoyllysine <=> Succinyl-CoA + Enzyme N6-(dihydrolipoyl)lysine. Reaction R02570.
(6) Enzyme N6-(dihydrolipoyl)lysine <=> Enzyme N6-(lipoyl)lysine. Enzyme N6-(dihydrolipoyl)lysine + NAD+ <=> Enzyme N6-(lipoyl)lysine + NADH + H+ (R07618, EC 1.8.1.4). Catalysed by dihydrolipoyl dehydrogenase: SJAV_03280, SJAV_17070.
- Alternative to steps 4-5: 2-Oxoglutarate <=> Succinyl-CoA. 2 Reduced ferredoxin + Succinyl-CoA + CO2 + 2 H+ <=> 2 Oxidized ferredoxin + 2-Oxoglutarate + CoA (R01197, EC 1.2.7.11, 1.2.7.3). Catalysed by 2-oxoglutarate/2-oxoacid ferredoxin oxidoreductase subunit alpha: SJAV_06440, SJAV_07690; 2-oxoglutarate/2-oxoacid ferredoxin oxidoreductase subunit beta: SJAV_06430, SJAV_07700.
(7) Succinyl-CoA <=> Succinate. ATP + Succinate + CoA <=> ADP + Orthophosphate + Succinyl-CoA (R00405, EC 6.2.1.5). Catalysed by succinyl-CoA synthetase alpha subunit: sucD (SJAV_20720); succinyl-CoA synthetase beta subunit: SJAV_20710.
(8) Succinate <=> Fumarate. Quinone + Succinate <=> Hydroquinone + Fumarate (R02164, EC 1.3.5.1). Catalysed by succinate dehydrogenase flavoprotein subunit: SJAV_15060; succinate dehydrogenase iron-sulfur subunit: SJAV_15070, SJAV_25540; succinate dehydrogenase cytochrome b subunit: SJAV_15080, SJAV_25530; succinate dehydrogenase subunit D: SJAV_15090.
(9) Fumarate <=> (S)-Malate. (S)-Malate <=> Fumarate + H2O (R01082, EC 4.2.1.2). Catalysed by fumarate hydratase, class II: SJAV_03710.
(10) (S)-Malate <=> Oxaloacetate. (S)-Malate + NAD+ <=> Oxaloacetate + NADH + H+ (R00342, EC 1.1.1.37). Catalysed by malate dehydrogenase: SJAV_02330.

[Further reactions]
- Pyruvate <=> Acetyl-CoA. 2 Reduced ferredoxin + Acetyl-CoA + CO2 + 2 H+ <=> 2 Oxidized ferredoxin + Pyruvate + CoA (R01196, EC 1.2.7.1, 1.2.7.11). Catalysed by pyruvate ferredoxin oxidoreductase alpha subunit: SJAV_02610; pyruvate ferredoxin oxidoreductase beta subunit: porB (SJAV_02620), SJAV_25080; pyruvate ferredoxin oxidoreductase delta subunit: SJAV_02600, SJAV_25060; pyruvate ferredoxin oxidoreductase gamma subunit: SJAV_02590, SJAV_25050; 2-oxoglutarate/2-oxoacid ferredoxin oxidoreductase subunit alpha: SJAV_06440, SJAV_07690; 2-oxoglutarate/2-oxoacid ferredoxin oxidoreductase subunit beta: SJAV_06430, SJAV_07700.

[Modules complete in this genome]
- Citrate cycle, first carbon oxidation, oxaloacetate => 2-oxoglutarate (M00010)
- Citrate cycle, second carbon oxidation, 2-oxoglutarate => oxaloacetate (M00011)
- Citrate cycle (TCA cycle, Krebs cycle) (M00009)
- Pyruvate oxidation, pyruvate => acetyl-CoA (M00307)
- Methylcitrate cycle (M00982)
